One subsystem of EMBL GEMs Paraburkholderia phymatum STM815, a genome-scale metabolic model of Paraburkholderia phymatum STM815: 3 reactions and 12 genes.
The model file names no subsystems; reactions are grouped by the subsystem or pathway that their identifiers have in BiGG, VMH, KEGG or MetaCyc, so a group may be only a fragment of its pathway.

1. L-arginine transport via ABC system, EC 3.6.3.21
   ATP [cytosol] + H2O [cytosol] + L-Arginine [extracellular space] => ADP [cytosol] + L-Arginine [cytosol] + H+ [cytosol] + Phosphate [cytosol]
   Genes: (WP_012401749.1 and WP_012403839.1 and WP_012404360.1) or (WP_012401183.1 and WP_012401544.1 and WP_012401546.1 and WP_041766585.1)

2. L-lysine transport via ABC system, EC 3.6.3.21
   ATP [cytosol] + H2O [cytosol] + L-Lysine [extracellular space] => ADP [cytosol] + H+ [cytosol] + L-Lysine [cytosol] + Phosphate [cytosol]
   Genes: WP_012401183.1 and WP_012401544.1 and WP_012401546.1 and WP_041766585.1

3. L-threonine transport via ABC system
   ATP [cytosol] + H2O [cytosol] + L-Threonine [extracellular space] => ADP [cytosol] + H+ [cytosol] + Phosphate [cytosol] + L-Threonine [cytosol]
   Genes: WP_012400001.1 and WP_012400002.1 and WP_012403749.1 and WP_012403750.1 and WP_012405805.1

Genes: WP_012401749.1, WP_012403839.1, WP_012404360.1, WP_012401183.1, WP_012401544.1, WP_012401546.1, WP_041766585.1, WP_012400001.1, WP_012400002.1, WP_012403749.1, WP_012403750.1, WP_012405805.1

Subsystem: ATP-driven transport